Cysteine and methionine metabolism in Methanocella conradii HZ254
Subsystem of KBase model GCF_000251105.1, a genome-scale metabolic model of Methanocella conradii HZ254. It holds 11 reactions and 10 genes.
The model file names no subsystems; reactions are grouped by the subsystem or pathway that their identifiers have in BiGG, VMH, KEGG or MetaCyc, so a group may be only a fragment of its pathway.

reaction | equation | compartment | EC | gene rule | PMID
S-methyl-5'-thioadenosine:phosphate S-methyl-5-thio-alpha-D-ribosyl-transferase | Phosphate + 5-Methylthioadenosine ⇌ Adenine + methylthioribose-1-phosphate | cytosol | 2.4.2.28 | mtnP and mtnP | -
5-Methylthio-5-deoxy-D-ribose-1-phosphate ketol-isomerase | methylthioribose-1-phosphate ⇌ methylthioribulose-1-phosphate | cytosol | 5.3.1.23 | MTC_RS04960 | -
Acetyl-CoA:L-homoserine O-acetyltransferase | Acetyl-CoA + L-Homoserine → CoA + O-Acetyl-L-homoserine | cytosol | 2.3.1.31 | metX | -
O-acetyl-L-homoserine acetate-lyase (L-homocysteine forming) | H2S2O3 + O-Acetyl-L-homoserine + trdrd → Acetate + H+ + Sulfite + Homocysteine + trdox | cytosol | - | MTC_RS07965 | -
5-Methyltetrahydropteroyltri-L-glutamate:L-homocysteine S-methyltransferase | Homocysteine + 5-Methyltetrahydropteroyltri-L-glutamate ⇌ L-Methionine + Tetrahydropteroyltri-L-glutamate | cytosol | 2.1.1.14 | MTC_RS08320 | -
ATP:L-methionine S-adenosyltransferase | H2O + ATP + L-Methionine → Phosphate + PPi + S-Adenosyl-L-methionine + H+ | cytosol | 2.5.1.6 | MTC_RS04930 or metK | -
S-Adenosyl-L-homocysteine hydrolase | H2O + S-Adenosyl-homocysteine ⇌ Homocysteine + Adenosine | cytosol | 3.3.1.1 | ahcY | -
O-acetyl-L-homoserine:hydrogen sulfide S-(3-amino-3-carboxypropyl)transferase | H2S + O-Acetyl-L-homoserine → Acetate + Homocysteine | cytosol | 2.5.1.49, 4.2.99.10 | MTC_RS07965 | -
O3-acetyl-L-serine:hydrogen-sulfide 2-amino-2-carboxyethyltransferase | H2S + O-Acetyl-L-serine → Acetate + L-Cysteine | cytosol | 2.5.1.47, 2.5.1.65 | MTC_RS12680 | -
L-Cysteine hydrogen-sulfide-lyase (deaminating; pyruvate-forming) | H2O + L-Cysteine → NH3 + Pyruvate + H+ + H2S | cytosol | 4.1.99.1, 4.4.1.1, 4.4.1.28 | MTC_RS08005 | -
O4-succinyl-L-homoserine:hydrogen sulfide S-(3-amino-3-carboxypropyl)transferase | H2S + O-Succinyl-L-homoserine → Succinate + Homocysteine | cytosol | 2.5.1.-, 2.5.1.48 | MTC_RS07965 | -

Genes: MTC_RS12680, MTC_RS04960, mtnP, MTC_RS07965, MTC_RS08320, MTC_RS08005, MTC_RS04930, metK, metX, ahcY